Path2Models BMID000000141079: Glutathione metabolism
Organism: Methanocella paludicola (strain DSM 17711 / JCM 13418 / NBRC 101707 / SANAE)
2 reactions and 3 genes.
The model assigns no subsystems; reactions are grouped by the KEGG pathway of their KEGG reaction, so a group may be only a fragment of its pathway. Arrows are two-way because the pipeline did not curate directions.

1. 6-phospho-D-gluconate:NADP+ 2-oxidoreductase (decarboxylating), EC 1.1.1.-, 1.1.1.44
   CO(2) + D-ribulose 5-phosphate(2-) + NADPH <=> 6-phosphonatooxy-D-gluconate + NADP(+)  (intracellular)
   Genes: MCP_RS11470 [MCP_2266] or MetaCyc_GI7G_2316_MONOMER
   KEGG R01528

2. Isocitrate:NADP+ oxidoreductase (decarboxylating), EC 1.1.1.42
   CO(2) + 2-oxoglutarate + NADPH <=> NADP(+) + isocitrate(3-)  (intracellular)
   Genes: MCP_RS02240 [MCP_0437]
   KEGG R00267

Genes: MCP_RS11470, MetaCyc_GI7G_2316_MONOMER, MCP_RS02240